Spermidine biosynthesis

Organism: Vigna radiata
Source: Plant Reactome R-VRA-1119343; GO: spermidine biosynthetic process (GO:0008295)

Inferred computationally, by protein orthology, from the curated rice pathway; names of forms and residue numbers follow that pathway's proteins.

Part of: Amine and polyamine biosynthesis

Steps:

Reaction 1: Spermidine synthase
Equation: Putrescine + dc-AdoMet => MTAD + SPM
Compartment: cytosol
Catalysed by: spermidine synthase, spermidine synthase activity (EC 2.5.1.16)
Where:
  Putrescine = 1,4-butanediammonium
  dc-AdoMet = S-adenosylmethioninaminium
  MTAD = 5'-S-methyl-5'-thioadenosine
  SPM = spermidine(3+)
  spermidine synthase = any of LOC106778914, Homologues of spermidine synthase (LOC_OS07G22600.1)
  Homologues of spermidine synthase (LOC_OS07G22600.1) = any of LOC106766365, LOC106760240
Follows, from another pathway: N-carbamoylputrescine amidase (in Putrescine biosynthesis II)

Members (3): LOC106760240, LOC106766365, LOC106778914